Organism: Rhodovulum euryhalinum. Proteins placed by automatic annotation (unreviewed entries).

Member: UDP-glucose 4-epimerase (EC 5.1.3.2). Genes: EV655_102102 (A0A4R2KT36)
  UDP-alpha-D-glucose = UDP-alpha-D-galactose [RHEA:22168]

Pathway: galactose metabolism (carbohydrate metabolism) in Rhodovulum euryhalinum.
